# Coenzyme metabolism > tetrahydrofolate metabolism > pterin biosynthesis > GTP-cyclohydrolase (GCH1)

Organism: Zea mays
Source: MapMan bin assignment (MapMan store resource 537)

Genes assigned to this bin (2):
- LOC100193984 (GTP cyclohydrolase 1)
- LOC100283069 (uncharacterized LOC100283069)

Identifier: 7.5.2.1
Parent bin: Coenzyme metabolism > tetrahydrofolate metabolism > pterin biosynthesis
